# Pyrimidine metabolism - Alistipes communis
KEGG pathway acou00240
Organism: Alistipes communis (Prokaryotes > Bacteria > Bacteroidota > Alistipes)
Genes are placed on KEGG's reference pathway by orthology. The organism may not use every step.
Class: Metabolism > Nucleotide metabolism

[De novo pyrimidine biosynthesis, glutamine (+ PRPP) => UMP (module M00051, partly present)]
Step 1: L-Glutamine => Carbamoyl phosphate. 2 ATP + L-Glutamine + HCO3- + H2O <=> 2 ADP + Orthophosphate + L-Glutamate + Carbamoyl phosphate (R00575, EC 6.3.5.5). Catalysed by carbamoyl-phosphate synthase large subunit: carB (A5CBH24_14890); carbamoyl-phosphate synthase small subunit: carA (A5CBH24_14880).
Step 2: Carbamoyl phosphate => N-Carbamoyl-L-aspartate. Carbamoyl phosphate + L-Aspartate <=> Orthophosphate + N-Carbamoyl-L-aspartate (R01397, EC 2.1.3.2). Catalysed by aspartate carbamoyltransferase catalytic subunit: pyrB (A5CBH24_14950).
Step 3: N-Carbamoyl-L-aspartate <=> (S)-Dihydroorotate. (S)-Dihydroorotate + H2O <=> N-Carbamoyl-L-aspartate (R01993, EC 3.5.2.3). Catalysed by dihydroorotase: pyrC (A5CBH24_14870).
Step 4: (S)-Dihydroorotate <=> Orotate. (S)-Dihydroorotate + Fumarate <=> Orotate + Succinate (R01867, EC 1.3.98.1). Catalysed by dihydroorotate dehydrogenase (fumarate): A5CBH24_07220. Alternatively: (S)-Dihydroorotate + Quinone <=> Orotate + Hydroquinone (R01868, EC 1.3.5.2). Catalysed by dihydroorotate dehydrogenase: pyrD (A5CBH24_07690). Alternatively: (S)-Dihydroorotate + NAD+ <=> Orotate + H+ + NADH (R01869, EC 1.3.1.14). Catalysed by dihydroorotate dehydrogenase electron transfer subunit: pyrK (A5CBH24_14900); dihydroorotate dehydrogenase (NAD+) catalytic subunit: pyrDB (A5CBH24_14910).
Step 5: Orotate + 5-Phospho-alpha-D-ribose 1-diphosphate <=> Orotidine 5'-phosphate. Orotidine 5'-phosphate + Diphosphate <=> Orotate + 5-Phospho-alpha-D-ribose 1-diphosphate (R01870, EC 2.4.2.10). Catalysed by orotate phosphoribosyltransferase: A5CBH24_14940.
Step 6: Orotidine 5'-phosphate => UMP. Orotidine 5'-phosphate <=> UMP + CO2 (R00965, EC 4.1.1.23). Catalysed by orotidine-5'-phosphate decarboxylase: pyrF (A5CBH24_14920).

[Pyrimidine ribonucleotide biosynthesis, UMP => UDP/UTP,CDP/CTP (module M00052, partly present)]
Step 1: UMP <=> UDP. ATP + UMP <=> ADP + UDP (R00158, EC 2.7.4.22). Catalysed by uridylate kinase: pyrH (A5CBH24_09890).
Step 2: UDP <=> UTP. Reaction R00156. No gene is listed for this step.
Step 3: UTP => CTP. ATP + UTP + Ammonia <=> ADP + Orthophosphate + CTP (R00571, EC 6.3.4.2). Catalysed by CTP synthase: pyrG (A5CBH24_02170). Alternatively: ATP + UTP + L-Glutamine + H2O <=> ADP + Orthophosphate + CTP + L-Glutamate (R00573, EC 6.3.4.2). Catalysed by CTP synthase: pyrG.
Step 4: CTP <=> CDP. Reaction R00570. No gene is listed for this step.

[Further reactions]
  UDP => dUDP. dUDP + Thioredoxin disulfide + H2O <=> Thioredoxin + UDP (R02018, EC 1.17.4.1). Catalysed by ribonucleoside-diphosphate reductase alpha chain: A5CBH24_14290.
  dUMP => dTMP. dUMP + 5,10-Methylenetetrahydrofolate <=> Dihydrofolate + dTMP (R02101, EC 2.1.1.45). Catalysed by thymidylate synthase: thyA (A5CBH24_14770).
  dTMP => dTDP. ATP + dTMP <=> ADP + dTDP (R02094, EC 2.7.4.9). Catalysed by dTMP kinase: tmk (A5CBH24_20560).
  Uracil => UMP. UMP + Diphosphate <=> Uracil + 5-Phospho-alpha-D-ribose 1-diphosphate (R00966, EC 2.4.2.9). Catalysed by uracil phosphoribosyltransferase: upp (A5CBH24_12030).
  UMP => Uridine. UMP + H2O <=> Uridine + Orthophosphate (R00963, EC 3.1.3.5). Catalysed by 5'/3'-nucleotidase: surE (A5CBH24_08060); 5'-nucleotidase / UDP-sugar diphosphatase: A5CBH24_15500.
  Uridine => UMP. ATP + Uridine <=> ADP + UMP (R00964, EC 2.7.1.48). Catalysed by uridine kinase: A5CBH24_15480, udk (A5CBH24_23060).
  Uridine => UMP. UTP + Uridine <=> UDP + UMP (R00967). Catalysed by uridine kinase: A5CBH24_15480, udk.
  Uridine => UMP. GTP + Uridine <=> GDP + UMP (R00968, EC 2.7.1.48). Catalysed by uridine kinase: A5CBH24_15480, udk.
  Uridine => UMP. ITP + Uridine <=> IDP + UMP (R00970). Catalysed by uridine kinase: A5CBH24_15480, udk.
  Uridine <=> Uracil. Uridine + Orthophosphate <=> Uracil + alpha-D-Ribose 1-phosphate (R01876, EC 2.4.2.3). Catalysed by uridine phosphorylase: A5CBH24_23510.
  Uridine => UMP. dGTP + Uridine <=> dGDP + UMP (R01880). Catalysed by uridine kinase: A5CBH24_15480, udk.
  Uridine => UMP. dTTP + Uridine <=> dTDP + UMP (R02097). Catalysed by uridine kinase: A5CBH24_15480, udk.
  Uridine => UMP. dCTP + Uridine <=> dCDP + UMP (R02327). Catalysed by uridine kinase: A5CBH24_15480, udk.
  Uridine => UMP. dUTP + Uridine <=> dUDP + UMP (R02332). Catalysed by uridine kinase: A5CBH24_15480, udk.
  dUMP => dUDP. ATP + dUMP <=> ADP + dUDP (R02098, EC 2.7.4.9). Catalysed by dTMP kinase: tmk.
  dUMP => Deoxyuridine. dUMP + H2O <=> Deoxyuridine + Orthophosphate (R02102, EC 3.1.3.5). Catalysed by 5'/3'-nucleotidase: surE; 5'-nucleotidase / UDP-sugar diphosphatase: A5CBH24_15500.
  Deoxyuridine => dUMP. ATP + Deoxyuridine <=> ADP + dUMP (R02099, EC 2.7.1.21). Catalysed by thymidine kinase: tdk (A5CBH24_11740).
  Deoxyuridine <=> Uracil. Deoxyuridine + Orthophosphate <=> Uracil + 2-Deoxy-D-ribose 1-phosphate (R02484, EC 2.4.2.3). Catalysed by uridine phosphorylase: A5CBH24_23510.
  dTMP => Thymidine. dTMP + H2O <=> Thymidine + Orthophosphate (R01569, EC 3.1.3.5). Catalysed by 5'/3'-nucleotidase: surE; 5'-nucleotidase / UDP-sugar diphosphatase: A5CBH24_15500.
  Thymidine => dTMP. ATP + Thymidine <=> ADP + dTMP (R01567, EC 2.7.1.21). Catalysed by thymidine kinase: tdk.
  dTTP => dTMP. dTTP + H2O <=> dTMP + Diphosphate (R11323, EC 3.6.1.-). Catalysed by nucleoside triphosphate pyrophosphatase: A5CBH24_13360.
  UTP => UMP. UTP + H2O <=> UMP + Diphosphate (R00662, EC 3.6.1.-). Catalysed by nucleoside triphosphate pyrophosphatase: A5CBH24_13360.
  UTP => dUTP. UTP + Formate <=> dUTP + CO2 + H2O (R11635, EC 1.1.98.6). Catalysed by ribonucleoside-triphosphate reductase (formate): A5CBH24_11340.
  CTP => CMP. CTP + H2O <=> CMP + Diphosphate (R00515, EC 3.6.1.-). Catalysed by nucleoside triphosphate pyrophosphatase: A5CBH24_13360.
  Cytidine => CMP. ATP + Cytidine <=> ADP + CMP (R00513, EC 2.7.1.48). Catalysed by uridine kinase: A5CBH24_15480, udk.
  CMP => Cytidine. CMP + H2O <=> Cytidine + Orthophosphate (R00511, EC 3.1.3.5). Catalysed by 5'/3'-nucleotidase: surE; 5'-nucleotidase / UDP-sugar diphosphatase: A5CBH24_15500.
  Cytidine => CMP. UTP + Cytidine <=> UDP + CMP (R00516). Catalysed by uridine kinase: A5CBH24_15480, udk.
  CMP <=> CDP. ATP + CMP <=> ADP + CDP (R00512, EC 2.7.4.25). Catalysed by CMP/dCMP kinase: cmk (A5CBH24_11930).
  CDP => dCDP. dCDP + Thioredoxin disulfide + H2O <=> Thioredoxin + CDP (R02024, EC 1.17.4.1). Catalysed by ribonucleoside-diphosphate reductase alpha chain: A5CBH24_14290.
  dCMP => dUMP. dCMP + H2O <=> dUMP + Ammonia (R01663, EC 3.5.4.12). Catalysed by dCMP deaminase: A5CBH24_26390.
  dCMP => Deoxycytidine. dCMP + H2O <=> Deoxycytidine + Orthophosphate (R01664, EC 3.1.3.5). Catalysed by 5'/3'-nucleotidase: surE; 5'-nucleotidase / UDP-sugar diphosphatase: A5CBH24_15500.
  Deoxycytidine => dCMP. ATP + Deoxycytidine <=> ADP + dCMP (R01666, EC 2.7.1.74). Catalysed by deoxyadenosine/deoxycytidine kinase: A5CBH24_02430.
  dCMP <=> dCDP. ATP + dCMP <=> ADP + dCDP (R01665, EC 2.7.4.25). Catalysed by CMP/dCMP kinase: cmk.
  Deoxycytidine => Deoxyuridine. Deoxycytidine + H2O <=> Deoxyuridine + Ammonia (R02485, EC 3.5.4.5). Catalysed by cytidine deaminase: A5CBH24_11690.
  Cytidine => CMP. GTP + Cytidine <=> GDP + CMP (R00517, EC 2.7.1.48). Catalysed by uridine kinase: A5CBH24_15480, udk.
  Cytidine => CMP. dATP + Cytidine <=> dADP + CMP (R01548). Catalysed by uridine kinase: A5CBH24_15480, udk.
  Cytidine => Uridine. Cytidine + H2O <=> Uridine + Ammonia (R01878, EC 3.5.4.5). Catalysed by cytidine deaminase: A5CBH24_11690.
  Cytidine => CMP. dGTP + Cytidine <=> dGDP + CMP (R02091). Catalysed by uridine kinase: A5CBH24_15480, udk.
  Cytidine => CMP. dCTP + Cytidine <=> dCDP + CMP (R02371). Catalysed by uridine kinase: A5CBH24_15480, udk.
  Cytidine => CMP. dUTP + Cytidine <=> dUDP + CMP (R02372). Catalysed by uridine kinase: A5CBH24_15480, udk.
  CTP => dCTP. CTP + Formate <=> dCTP + CO2 + H2O (R11636, EC 1.1.98.6). Catalysed by ribonucleoside-triphosphate reductase (formate): A5CBH24_11340.
  3'-UMP => Uridine. 3'-UMP + H2O <=> Uridine + Orthophosphate (R01877, EC 3.1.3.6). Catalysed by 5'/3'-nucleotidase: surE.
  3'-CMP => Cytidine. 3'-CMP + H2O <=> Cytidine + Orthophosphate (R02370, EC 3.1.3.6). Catalysed by 5'/3'-nucleotidase: surE.
